One subsystem of Chlorella Ohadii GEM (fayazsoleymani/c_ohadii_GEM), a genome-scale metabolic model of Chlorella ohadii: 3 reactions and 1 gene.

1. paraxanthine oxidase
   paraxanthine + oxygen + H2O → 1,7-dimethylurate + hydrogen peroxide  (cytoplasm)
   Genes: KAI7844612.1
   KEGG R07977

2. theobromine oxidase
   theobromine + oxygen + H2O → 3,7-dimethylurate + hydrogen peroxide  (cytoplasm)
   Genes: KAI7844612.1
   KEGG R07978

3. 7-methylxanthine oxidase
   7-methylxanthine + oxygen + H2O → 7-methylurate + hydrogen peroxide  (cytoplasm)
   Genes: KAI7844612.1
   KEGG R07979

Subsystem: caffeine degradation IV (bacteria, via demethylation and oxidation)